Organism: Streptomyces fungicidicus. Proteins placed by automatic annotation (unreviewed entries).

Sub-pathway: L-kynurenine from L-tryptophan
Step 1 of 2: tryptophan 2,3-dioxygenase (EC 1.13.11.11). Genes: kynA (CNQ36_01405, A0A494UL43), kynA (CNQ36_18640, A0A494UPG8)
  L-tryptophan + O2 = N-formyl-L-kynurenine [RHEA:24536]

Pathway: L-tryptophan degradation via kynurenine pathway (amino-acid degradation) in Streptomyces fungicidicus.
